Organism: Maridesulfovibrio gilichinskyi. Proteins placed by automatic annotation (unreviewed entries).

Sub-pathway: D-glyceraldehyde 3-phosphate and acetaldehyde from 2-deoxy-alpha-D-ribose 1-phosphate
Step 2 of 2: deoxyribose-phosphate aldolase (EC 4.1.2.4). Genes: deoC (SAMN06295933_3303, A0A1X7ES15)
  2-deoxy-D-ribose 5-phosphate = D-glyceraldehyde 3-phosphate + acetaldehyde [RHEA:12821]

Pathway: 2-deoxy-D-ribose 1-phosphate degradation (carbohydrate degradation) in Maridesulfovibrio gilichinskyi.
